Organism: Sphingomonas piscis. Proteins placed by automatic annotation (unreviewed entries).

Sub-pathway: L-histidine from 5-phospho-alpha-D-ribose 1-diphosphate
Step 1 of 9: ATP phosphoribosyltransferase (EC 2.4.2.17). Genes: hisG (G7077_00995, A0A6G7YLT9)
  1-(5-phospho-beta-D-ribosyl)-ATP + diphosphate = 5-phospho-alpha-D-ribose 1-diphosphate + ATP [RHEA:18473]
Step 3 of 9: phosphoribosyl-AMP cyclohydrolase (EC 3.5.4.19); phosphoribosyl-ATP diphosphatase (EC 3.6.1.31). Genes: hisI (G7077_00965, A0A6G7YLT3)
  1-(5-phospho-beta-D-ribosyl)-5'-AMP + H2O = 1-(5-phospho-beta-D-ribosyl)-5-[(5-phospho-beta-D-ribosylamino)methylideneamino]imidazole-4-carboxamide [RHEA:20049]
  1-(5-phospho-beta-D-ribosyl)-ATP + H2O = 1-(5-phospho-beta-D-ribosyl)-5'-AMP + diphosphate + H(+) [RHEA:22828]
Step 4 of 9: 1-(5-phosphoribosyl)-5-[(5-phosphoribosylamino)methylideneamino]imidazole-4-carboxamide isomerase (EC 5.3.1.16). Genes: hisA (G7077_00975, A0A6G7YLS6)
  1-(5-phospho-beta-D-ribosyl)-5-[(5-phospho-beta-D-ribosylamino)methylideneamino]imidazole-4-carboxamide = 5-[(5-phospho-1-deoxy-D-ribulos-1-ylimino)methylamino]-1-(5-phospho-beta-D-ribosyl)imidazole-4-carboxamide [RHEA:15469]
Step 5 of 9: imidazole glycerol-phosphate synthase (EC 4.3.2.10). Genes: hisF (G7077_00970, A0A6G7YLT1)
  5-[(5-phospho-1-deoxy-D-ribulos-1-ylimino)methylamino]-1-(5-phospho-beta-D-ribosyl)imidazole-4-carboxamide + L-glutamine = D-erythro-1-(imidazol-4-yl)glycerol 3-phosphate + 5-amino-1-(5-phospho-beta-D-ribosyl)imidazole-4-carboxamide + L-glutamate + H(+) [RHEA:24793]
Step 5 of 9: imidazole glycerol-phosphate synthase (EC 4.3.2.10); glutaminase (EC 3.5.1.2). Genes: hisH (G7077_00980, A0A6G7YSY7)
  5-[(5-phospho-1-deoxy-D-ribulos-1-ylimino)methylamino]-1-(5-phospho-beta-D-ribosyl)imidazole-4-carboxamide + L-glutamine = D-erythro-1-(imidazol-4-yl)glycerol 3-phosphate + 5-amino-1-(5-phospho-beta-D-ribosyl)imidazole-4-carboxamide + L-glutamate + H(+) [RHEA:24793]
  L-glutamine + H2O = L-glutamate + NH4(+) [RHEA:15889]
Step 6 of 9: imidazoleglycerol-phosphate dehydratase (EC 4.2.1.19). Genes: hisB (G7077_00985, A0A6G7YSY4)
  D-erythro-1-(imidazol-4-yl)glycerol 3-phosphate = 3-(imidazol-4-yl)-2-oxopropyl phosphate + H2O [RHEA:11040]
Step 9 of 9: histidinol dehydrogenase (EC 1.1.1.23). Genes: hisD (G7077_00990, A0A6G7YLT0)
  L-histidinol + 2 NAD(+) + H2O = L-histidine + 2 NADH + 3 H(+) [RHEA:20641]

Pathway: L-histidine biosynthesis (amino-acid biosynthesis) in Sphingomonas piscis.
